Organism: Gordonia neofelifaecis NRRL B-59395. Proteins placed by automatic annotation (unreviewed entries).

Sub-pathway: iminoaspartate from L-aspartate (oxidase route)
Step 1 of 1: L-aspartate oxidase (EC 1.4.3.16). Genes: SCNU_11820 (F1YK47)
  L-aspartate + O2 = iminosuccinate + H2O2 [RHEA:25876]

Sub-pathway: nicotinate D-ribonucleotide from nicotinate
Step 1 of 1: nicotinate phosphoribosyltransferase (EC 6.3.4.21). Genes: SCNU_18928 (F1YPD1)
  5-phospho-alpha-D-ribose 1-diphosphate + nicotinate + ATP + H2O = nicotinate beta-D-ribonucleotide + ADP + phosphate + diphosphate [RHEA:36163]

Sub-pathway: quinolinate from L-kynurenine
Step 3 of 3: 3-hydroxyanthranilate 3,4-dioxygenase (EC 1.13.11.6). Genes: nbaC (SCNU_06975, F1YH48)
  3-hydroxyanthranilate + O2 = (2Z,4Z)-2-amino-3-carboxymuconate 6-semialdehyde [RHEA:17953]

Sub-pathway: quinolinate from iminoaspartate
Step 1 of 1: quinolinate synthase (EC 2.5.1.72). Genes: nadA (SCNU_06655, F1YHR3)
  iminosuccinate + dihydroxyacetone phosphate = quinolinate + phosphate + 2 H2O + H(+) [RHEA:25888]

Sub-pathway: nicotinate D-ribonucleotide from quinolinate
Step 1 of 1: nicotinate-nucleotide diphosphorylase (carboxylating) (EC 2.4.2.19). Genes: SCNU_06660 (F1YHR4)
  nicotinate beta-D-ribonucleotide + CO2 + diphosphate = quinolinate + 5-phospho-alpha-D-ribose 1-diphosphate + 2 H(+) [RHEA:12733]

Sub-pathway: deamido-NAD(+) from nicotinate D-ribonucleotide
Step 1 of 1: nicotinate-nucleotide adenylyltransferase (EC 2.7.7.18). Genes: nadD (SCNU_01475, F1YDR7)
  nicotinate beta-D-ribonucleotide + ATP + H(+) = deamido-NAD(+) + diphosphate [RHEA:22860]

Sub-pathway: NAD(+) from deamido-NAD(+) (L-Gln route)
Step 1 of 1: NAD(+) synthase (glutamine-hydrolyzing) (EC 6.3.5.1). Genes: nadE (SCNU_14731, F1YM02)
  deamido-NAD(+) + L-glutamine + ATP + H2O = L-glutamate + AMP + diphosphate + NAD(+) + H(+) [RHEA:24384]

Pathway: NAD(+) biosynthesis (cofactor biosynthesis) in Gordonia neofelifaecis NRRL B-59395.
